Triacylglycerol biosynthesis in Cellulomonas terrae

Class: Glycerolipid metabolism. Proteins placed by automatic annotation (unreviewed entries).

Member: diacylglycerol O-acyltransferase (EC 2.3.1.20). Genes: CTE05_35750 (A0A511JPU9)
  an acyl-CoA + a 1,2-diacyl-sn-glycerol = a triacyl-sn-glycerol + CoA [RHEA:10868]
